A KEGG organism pathway
Organism: Thauera sp. GDN1 (Prokaryotes > Bacteria > Betaproteobacteria > Thauera)
Projected from a reference pathway through KEGG orthologs, so not all of it need apply to this organism.
Only part of this genome's gene assignments is listed here.

Reactions:
* Phosphatidylcholine <=> Arachidonate. Phosphatidylcholine + H2O <=> 1-Acyl-sn-glycero-3-phosphocholine + Arachidonate (R01317, EC 3.1.1.4). Catalysed by phospholipase A1/A2: pldA (CKCBHOJB_01177).
* Prostaglandin H2 <=> Prostaglandin D2 (R02266, EC 5.3.99.2). Catalysed by prostaglandin-H2 D-isomerase / glutathione transferase: CKCBHOJB_00073.

This pathway is Arachidonic acid metabolism - Thauera sp. GDN1.
KEGG pathway thag00590
Class: Metabolism > Lipid metabolism
